# Vesicle trafficking > post-Golgi trafficking > vesicle tethering > GARP/EARP complexes > component VPS51/UNH

Organism: Malus domestica
Source: MapMan bin assignment (PLAZA 5.0)

Genes assigned to this bin (2):
- MD11G1314200
- MD03G1295300

Identifier: 22.3.4.8.1
Parent bin: Vesicle trafficking > post-Golgi trafficking > vesicle tethering > GARP/EARP complexes
